# Spaca6
Organism: Mus musculus (translated from human by orthology)
Evidence: text mining, prediction, high-throughput screens or automatic expansion of pathway diagrams; not curated as such by hand
Identifier: E9Q8Q8
Protein name: Sperm acrosome membrane-associated protein 6

Text-mined or predicted regulation:
1. Transcription factors without a cited paper, each regulates transcription of Spaca6: Egr1, Ets1, Stat1, Tfap2c [PAZAR, DoRothEA confidence D]